A KEGG organism pathway
Organism: Hymenobacter sublimis (Prokaryotes > Bacteria > Bacteroidota > Hymenobacter)
Genes are placed on KEGG's reference pathway by orthology. The organism may not use every step.
Only part of this genome's gene assignments is listed here.

## Reactions
- Thiamin monophosphate => Thiamin diphosphate. ATP + Thiamin monophosphate <=> ADP + Thiamin diphosphate (R00617, EC 2.7.4.16). Catalysed by thiamine-monophosphate kinase: thiL (MWH26_11285).
- Thiamin monophosphate => Thiamine. Thiamin monophosphate + H2O <=> Thiamine + Orthophosphate (R02135, EC 3.1.3.100). Catalysed by ribosome biogenesis GTPase / thiamine phosphate phosphatase: rsgA (MWH26_07185).
- Thiamin diphosphate => Thiamin monophosphate. Thiamin diphosphate + H2O <=> Thiamin monophosphate + Orthophosphate (R00615, EC 3.6.1.-). Catalysed by ribosome biogenesis GTPase / thiamine phosphate phosphatase: rsgA.
- Thiamin diphosphate => Thiamin triphosphate. Thiamin diphosphate + ADP <=> Thiamin triphosphate + AMP (R11319, EC 2.7.4.3). Catalysed by adenylate kinase: MWH26_02810.
- [Enzyme]-cysteine + L-Cysteine => [Enzyme]-S-sulfanylcysteine. [Enzyme]-cysteine + L-Cysteine <=> [Enzyme]-S-sulfanylcysteine + L-Alanine (R07460, EC 2.8.1.7). Catalysed by cysteine desulfurase: MWH26_00645, MWH26_11365.

This pathway is Thiamine metabolism - Hymenobacter sublimis.
KEGG pathway hsb00730
Class: Metabolism > Metabolism of cofactors and vitamins
